MapMan bin: Redox homeostasis > thiol-based redox regulation > thioredoxin reductase activities > ferredoxin-dependent thioredoxin reductase (FTR) complex > subunit alpha
Species: Vanilla planifolia
Database: MapMan bin assignment (PLAZA 5.0)
Identifier: 10.4.1.2.1
Parent bin: Redox homeostasis > thiol-based redox regulation > thioredoxin reductase activities > ferredoxin-dependent thioredoxin reductase (FTR) complex

Genes assigned to this bin (1):
- HPP92_004266
